A KEGG organism pathway
Organism: Colletotrichum fioriniae (Eukaryotes > Fungi > Ascomycetes > Sordariomycetes)
Projected from a reference pathway through KEGG orthologs, so not all of it need apply to this organism.

Reaction sequence 1:
Step 1: D-Galactose <=> alpha-D-Galactose (R10619, EC 5.1.3.3). Catalysed by aldose 1-epimerase: CFIO01_06451, CFIO01_05587, CFIO01_04257.
Step 2: alpha-D-Galactose => alpha-D-Galactose 1-phosphate. ATP + alpha-D-Galactose <=> ADP + alpha-D-Galactose 1-phosphate (R01092, EC 2.7.1.6). Catalysed by galactokinase: CFIO01_06799.
Step 3: alpha-D-Galactose 1-phosphate + UDP-glucose <=> UDP-alpha-D-galactose + D-Glucose 1-phosphate. UDP-glucose + alpha-D-Galactose 1-phosphate <=> D-Glucose 1-phosphate + UDP-alpha-D-galactose (R00955, EC 2.7.7.12). Catalysed by UDPglucose--hexose-1-phosphate uridylyltransferase: CFIO01_00020.
Step 4: UDP-alpha-D-galactose <=> UDP-glucose. UDP-glucose <=> UDP-alpha-D-galactose (R00291, EC 5.1.3.2). Catalysed by UDP-glucose 4-epimerase: CFIO01_00114.

Further reactions:
  D-Galactonate => 2-Dehydro-3-deoxy-D-galactonate. D-Galactonate <=> 2-Dehydro-3-deoxy-D-galactonate + H2O (R03033, EC 4.2.1.6). Catalysed by galactonate dehydratase: CFIO01_10955, CFIO01_01166.
  D-Tagatose 6-phosphate <=> D-Tagatose 1,6-bisphosphate. D-Tagatose 6-phosphate + ATP <=> D-Tagatose 1,6-bisphosphate + ADP (R03236, EC 2.7.1.11). Catalysed by 6-phosphofructokinase 1: CFIO01_06895.
  D-Tagatose 6-phosphate <=> D-Tagatose 1,6-bisphosphate. CTP + D-Tagatose 6-phosphate <=> CDP + D-Tagatose 1,6-bisphosphate (R03237, EC 2.7.1.11). Catalysed by 6-phosphofructokinase 1: CFIO01_06895.
  D-Tagatose 6-phosphate <=> D-Tagatose 1,6-bisphosphate. UTP + D-Tagatose 6-phosphate <=> UDP + D-Tagatose 1,6-bisphosphate (R03238, EC 2.7.1.11). Catalysed by 6-phosphofructokinase 1: CFIO01_06895.
  D-Tagatose 6-phosphate <=> D-Tagatose 1,6-bisphosphate. ITP + D-Tagatose 6-phosphate <=> IDP + D-Tagatose 1,6-bisphosphate (R03239, EC 2.7.1.11). Catalysed by 6-phosphofructokinase 1: CFIO01_06895.
  D-Galactose => D-Galactonate. D-Galactose + Oxygen + H2O <=> D-Galactonate + Hydrogen peroxide (R01098, EC 1.1.3.9). Catalysed by galactose oxidase: CFIO01_11969, CFIO01_11291.
  Lactose => alpha-D-Glucose + D-Galactose. Lactose + H2O <=> alpha-D-Glucose + D-Galactose (R01678, EC 3.2.1.23). Catalysed by beta-galactosidase: CFIO01_03574, CFIO01_05228, CFIO01_00790.
  alpha-D-Glucose <=> alpha-D-Glucose 6-phosphate. ATP + alpha-D-Glucose <=> ADP + alpha-D-Glucose 6-phosphate (R01786, EC 2.7.1.1). Catalysed by hexokinase: CFIO01_08237, CFIO01_13124, CFIO01_01262, CFIO01_13484.
  Galactan => D-Galactose. Galactan + H2O <=> D-Galactose + Galactan (R01105, EC 3.2.1.23). Catalysed by beta-galactosidase: CFIO01_03574, CFIO01_05228, CFIO01_00790.
  alpha-D-Galactosyl-(1->3)-1D-myo-inositol <=> D-Galactose + myo-Inositol. alpha-D-Galactosyl-(1->3)-1D-myo-inositol + H2O <=> myo-Inositol + D-Galactose (R01194, EC 3.2.1.22). Catalysed by alpha-galactosidase: CFIO01_02759, CFIO01_09179, CFIO01_12353, CFIO01_01093, CFIO01_11828, CFIO01_03604.
  Raffinose => Sucrose. Raffinose + H2O <=> D-Galactose + Sucrose (R01103, EC 3.2.1.22). Catalysed by alpha-galactosidase: CFIO01_02759, CFIO01_09179, CFIO01_12353, CFIO01_01093, CFIO01_11828, CFIO01_03604.
  Sucrose => D-Glucose + D-Fructose. Sucrose + H2O <=> D-Fructose + D-Glucose (R00801, EC 3.2.1.10, 3.2.1.20, 3.2.1.26). Catalysed by oligo-1,6-glucosidase: CFIO01_10281, CFIO01_11514, CFIO01_02108; alpha-glucosidase: CFIO01_13099, CFIO01_09950; beta-fructofuranosidase: CFIO01_04699, CFIO01_09658, CFIO01_07076.
  Raffinose => Melibiose. Raffinose + H2O <=> Melibiose + D-Fructose (R02410, EC 3.2.1.26). Catalysed by beta-fructofuranosidase: CFIO01_04699, CFIO01_09658, CFIO01_07076.
  Melibiose => D-Galactose + D-Glucose. Melibiose + H2O <=> D-Galactose + D-Glucose (R01101, EC 3.2.1.22). Catalysed by alpha-galactosidase: CFIO01_02759, CFIO01_09179, CFIO01_12353, CFIO01_01093, CFIO01_11828, CFIO01_03604.
  Stachyose => D-Galactose + Raffinose. Stachyose + H2O <=> Raffinose + D-Galactose (R03634, EC 3.2.1.22). Catalysed by alpha-galactosidase: CFIO01_02759, CFIO01_09179, CFIO01_12353, CFIO01_01093, CFIO01_11828, CFIO01_03604.
  Stachyose => D-Gal alpha 1->6D-Gal alpha 1->6D-Glucose. Stachyose + H2O <=> D-Gal alpha 1->6D-Gal alpha 1->6D-Glucose + D-Fructose (R03635, EC 3.2.1.26). Catalysed by beta-fructofuranosidase: CFIO01_04699, CFIO01_09658, CFIO01_07076.
  D-Gal alpha 1->6D-Gal alpha 1->6D-Glucose => Melibiose + D-Galactose. D-Gal alpha 1->6D-Gal alpha 1->6D-Glucose + H2O <=> D-Galactose + Melibiose (R05549, EC 3.2.1.22). Catalysed by alpha-galactosidase: CFIO01_02759, CFIO01_09179, CFIO01_12353, CFIO01_01093, CFIO01_11828, CFIO01_03604.
  D-Glucose 1-phosphate <=> alpha-D-Glucose 6-phosphate (R00959, EC 5.4.2.2). Catalysed by phosphoglucomutase: CFIO01_02021.
  3-beta-D-Galactosyl-sn-glycerol <=> Glycerol + D-Galactose. 3-beta-D-Galactosyl-sn-glycerol + H2O <=> D-Galactose + Glycerol (R01104, EC 3.2.1.22). Catalysed by alpha-galactosidase: CFIO01_02759, CFIO01_09179, CFIO01_12353, CFIO01_01093, CFIO01_11828, CFIO01_03604.
  Epimelibiose <=> D-Mannose + D-Galactose. Epimelibiose + H2O <=> D-Mannose + D-Galactose (R01329, EC 3.2.1.22). Catalysed by alpha-galactosidase: CFIO01_02759, CFIO01_09179, CFIO01_12353, CFIO01_01093, CFIO01_11828, CFIO01_03604.
  Melibiitol <=> D-Sorbitol + D-Galactose. Melibiitol + H2O <=> D-Sorbitol + D-Galactose (R02926, EC 3.2.1.22). Catalysed by alpha-galactosidase: CFIO01_02759, CFIO01_09179, CFIO01_12353, CFIO01_01093, CFIO01_11828, CFIO01_03604.

The pathway described above: Galactose metabolism - Colletotrichum fioriniae
KEGG pathway cfj00052
Class: Metabolism > Carbohydrate metabolism

Modules complete in this genome:
  Galactose degradation, Leloir pathway, galactose => alpha-D-glucose-1P (M00632)
  UDP-Gal biosynthesis, Gal => UDP-Gal (M00554)
  UDP-Galf biosynthesis, UDP-Glc => UDP-Galf (M01004)
